Heparin biosynthesis in Poecile atricapillus

Class: Glycan metabolism. Proteins placed by automatic annotation (unreviewed entries).

Member: heparosan-N-sulfate-glucuronate 5-epimerase (EC 5.1.3.17). Genes: Glce (POEATR_R06063, A0A7K7R3B4)
  [heparosan-N-sulfate](n) = [heparan-N-sulfate](n) [RHEA:20197]
Member: [heparan sulfate]-glucosamine N-sulfotransferase (EC 2.8.2.8). Genes: Ndst1 (POEATR_R03922, A0A7K7QN57)
  alpha-D-glucosaminyl-[heparan sulfate](n) + 3'-phosphoadenylyl sulfate = N-sulfo-alpha-D-glucosaminyl-[heparan sulfate](n) + adenosine 3',5'-bisphosphate + 2 H(+) [RHEA:21980]
Other members. Genes: Ndst2 (POEATR_R02088, A0A7K7Q6M8)
